Organism: Carica papaya
Source: MapMan bin assignment (PLAZA 5.0)

Genes assigned to this bin (1):
- Cpa.g.sc64.169

MapMan bin: Chromatin organisation > histone chaperone activities > HIRA histone chaperone complex > component UBN
Identifier: 12.2.3.2
Parent bin: Chromatin organisation > histone chaperone activities > HIRA histone chaperone complex
